Organism: Phyllostachys edulis
Source: MapMan bin assignment (PLAZA 5.0)

Abscisic acid (75):
PH02Gene00033, PH02Gene00190, PH02Gene01231, PH02Gene01559, PH02Gene02171, PH02Gene02259, PH02Gene02260, PH02Gene03457, PH02Gene03532, PH02Gene03652, PH02Gene03757, PH02Gene04167, PH02Gene05053, PH02Gene05886, PH02Gene06696, PH02Gene07581, PH02Gene08292, PH02Gene09989, PH02Gene10191, PH02Gene11551, PH02Gene12893, PH02Gene12940, PH02Gene14862, PH02Gene15183, PH02Gene15184,
PH02Gene16094, PH02Gene16833, PH02Gene17271, PH02Gene17442, PH02Gene18708, PH02Gene19017, PH02Gene19218, PH02Gene19259, PH02Gene20218, PH02Gene21470, PH02Gene22049, PH02Gene22291, PH02Gene23492, PH02Gene24399, PH02Gene24567, PH02Gene25100, PH02Gene25454, PH02Gene26121, PH02Gene27029, PH02Gene27952, PH02Gene28290, PH02Gene30643, PH02Gene31442, PH02Gene32841, PH02Gene32888,
PH02Gene33357, PH02Gene33463, PH02Gene33575, PH02Gene33954, PH02Gene34331, PH02Gene36538, PH02Gene36902, PH02Gene37114, PH02Gene38403, PH02Gene38604, PH02Gene38918, PH02Gene39314, PH02Gene39925, PH02Gene40492, PH02Gene42310, PH02Gene42507, PH02Gene43026, PH02Gene43244, PH02Gene43503, PH02Gene45311, PH02Gene46487, PH02Gene46817, PH02Gene49504, PH02Gene49918, PH02Gene51508

Signalling peptides (174):
PH02Gene20205, PH02Gene21719, PH02Gene28796, PH02Gene01377, PH02Gene21993, PH02Gene04761, PH02Gene43570, PH02Gene34309, PH02Gene08173, PH02Gene05303, PH02Gene49400, PH02Gene27395, PH02Gene06781, PH02Gene06390, PH02Gene14877, PH02Gene24532, PH02Gene03259, PH02Gene26168, PH02Gene15059, PH02Gene49452, PH02Gene50212, PH02Gene19314, PH02Gene49419, PH02Gene20947, PH02Gene44349,
PH02Gene00886, PH02Gene35133, PH02Gene00978, PH02Gene24869, PH02Gene46411, PH02Gene44502, PH02Gene36595, PH02Gene12406, PH02Gene20060, PH02Gene00497, PH02Gene08985, PH02Gene44679, PH02Gene34311, PH02Gene08814, PH02Gene39204, PH02Gene36192, PH02Gene18016, PH02Gene44664, PH02Gene39491, PH02Gene05650, PH02Gene10437, PH02Gene03996, PH02Gene28383, PH02Gene09621, PH02Gene34279,
PH02Gene45891, PH02Gene12945, PH02Gene16417, PH02Gene03673, PH02Gene23943, PH02Gene18497, PH02Gene14470, PH02Gene50794, PH02Gene33272, PH02Gene16631, PH02Gene14412, PH02Gene46573, PH02Gene05002, PH02Gene34314, PH02Gene06442, PH02Gene23873, PH02Gene34164, PH02Gene36872, PH02Gene32825, PH02Gene02624, PH02Gene23186, PH02Gene43145, PH02Gene11437, PH02Gene00346, PH02Gene16316,
PH02Gene19273, PH02Gene48700, PH02Gene42372, PH02Gene17698, PH02Gene25871, PH02Gene31754, PH02Gene00348, PH02Gene05976, PH02Gene43071, PH02Gene17291, PH02Gene36221, PH02Gene32135, PH02Gene09835, PH02Gene19274, PH02Gene18590, PH02Gene44675, PH02Gene04160, PH02Gene37575, PH02Gene43842, PH02Gene18020, PH02Gene36849, PH02Gene24244, PH02Gene29170, PH02Gene24148, PH02Gene13033,
PH02Gene03305, PH02Gene18886, PH02Gene13992, PH02Gene18533, PH02Gene12440, PH02Gene19159, PH02Gene12091, PH02Gene40016, PH02Gene13130, PH02Gene27358, PH02Gene27368, PH02Gene13696, PH02Gene14235, PH02Gene15598, PH02Gene48653, PH02Gene40143, PH02Gene29489, PH02Gene39210, PH02Gene47723, PH02Gene39213, PH02Gene21558, PH02Gene11233, PH02Gene08526, PH02Gene41401, PH02Gene40080,
PH02Gene46823, PH02Gene44714, PH02Gene42955, PH02Gene07853, PH02Gene39642, PH02Gene08267, PH02Gene10467, PH02Gene34312, PH02Gene43862, PH02Gene13073, PH02Gene19859, PH02Gene39208, PH02Gene23915, PH02Gene33577, PH02Gene10306, PH02Gene45660, PH02Gene05740, PH02Gene30378, PH02Gene04912, PH02Gene20417, PH02Gene48422, PH02Gene47736, PH02Gene25804, PH02Gene45917, PH02Gene16364,
PH02Gene19560, PH02Gene05518, PH02Gene36987, PH02Gene19370, PH02Gene39004, PH02Gene20904, PH02Gene08237, PH02Gene34761, PH02Gene20831, PH02Gene11892, PH02Gene21883, PH02Gene07454, PH02Gene16990, PH02Gene45639, PH02Gene22457, PH02Gene47330, PH02Gene10659, PH02Gene17653, PH02Gene46634, PH02Gene23944, PH02Gene15772, PH02Gene27367, PH02Gene35480, PH02Gene29250

Auxin (189):
PH02Gene05752, PH02Gene12216, PH02Gene23240, PH02Gene09046, PH02Gene38630, PH02Gene07072, PH02Gene08823, PH02Gene17347, PH02Gene19304, PH02Gene47180, PH02Gene00755, PH02Gene20568, PH02Gene28109, PH02Gene10753, PH02Gene25971, PH02Gene40193, PH02Gene09169, PH02Gene26427, PH02Gene24834, PH02Gene06288, PH02Gene03293, PH02Gene42797, PH02Gene42947, PH02Gene05898, PH02Gene23239,
PH02Gene14060, PH02Gene42104, PH02Gene00455, PH02Gene02211, PH02Gene42946, PH02Gene18551, PH02Gene26194, PH02Gene12612, PH02Gene50458, PH02Gene24048, PH02Gene30055, PH02Gene43953, PH02Gene12702, PH02Gene16082, PH02Gene03857, PH02Gene30498, PH02Gene40237, PH02Gene04170, PH02Gene41693, PH02Gene45440, PH02Gene09242, PH02Gene16005, PH02Gene08555, PH02Gene50153, PH02Gene41004,
PH02Gene18809, PH02Gene10951, PH02Gene07939, PH02Gene34783, PH02Gene46754, PH02Gene36577, PH02Gene34630, PH02Gene31937, PH02Gene03928, PH02Gene35899, PH02Gene09577, PH02Gene09278, PH02Gene02652, PH02Gene42444, PH02Gene29422, PH02Gene29103, PH02Gene14690, PH02Gene33862, PH02Gene10663, PH02Gene06811, PH02Gene06812, PH02Gene15285, PH02Gene20552, PH02Gene14334, PH02Gene01142,
PH02Gene46365, PH02Gene05755, PH02Gene39940, PH02Gene43715, PH02Gene19430, PH02Gene46594, PH02Gene06743, PH02Gene01061, PH02Gene36018, PH02Gene10883, PH02Gene30103, PH02Gene10849, PH02Gene48836, PH02Gene04284, PH02Gene50651, PH02Gene07292, PH02Gene38761, PH02Gene32017, PH02Gene38437, PH02Gene29733, PH02Gene34301, PH02Gene29393, PH02Gene40917, PH02Gene28605, PH02Gene31160,
PH02Gene41082, PH02Gene32568, PH02Gene27398, PH02Gene03856, PH02Gene04901, PH02Gene18308, PH02Gene35612, PH02Gene29961, PH02Gene39601, PH02Gene03548, PH02Gene17808, PH02Gene30965, PH02Gene04305, PH02Gene44672, PH02Gene17402, PH02Gene07596, PH02Gene04461, PH02Gene03358, PH02Gene04175, PH02Gene50051, PH02Gene15849, PH02Gene12802, PH02Gene11511, PH02Gene15955, PH02Gene30544,
PH02Gene01389, PH02Gene17531, PH02Gene28947, PH02Gene17965, PH02Gene14403, PH02Gene26195, PH02Gene47511, PH02Gene01141, PH02Gene10041, PH02Gene23006, PH02Gene47326, PH02Gene46595, PH02Gene30766, PH02Gene40027, PH02Gene16821, PH02Gene24166, PH02Gene20307, PH02Gene09243, PH02Gene05756, PH02Gene00383, PH02Gene22267, PH02Gene37250, PH02Gene29753, PH02Gene10634, PH02Gene19937,
PH02Gene36468, PH02Gene41782, PH02Gene04625, PH02Gene05831, PH02Gene18976, PH02Gene23709, PH02Gene50429, PH02Gene13076, PH02Gene36939, PH02Gene00853, PH02Gene15375, PH02Gene41118, PH02Gene29424, PH02Gene07236, PH02Gene03710, PH02Gene33736, PH02Gene25250, PH02Gene16203, PH02Gene26638, PH02Gene13349, PH02Gene02793, PH02Gene39645, PH02Gene05962, PH02Gene42926, PH02Gene08185,
PH02Gene38868, PH02Gene24178, PH02Gene11845, PH02Gene27915, PH02Gene13183, PH02Gene35354, PH02Gene32128, PH02Gene05462, PH02Gene02424, PH02Gene09209, PH02Gene45304, PH02Gene19305, PH02Gene24636, PH02Gene08031

Brassinosteroid (70):
PH02Gene13567, PH02Gene32781, PH02Gene12052, PH02Gene33039, PH02Gene20696, PH02Gene43300, PH02Gene00822, PH02Gene21008, PH02Gene20679, PH02Gene05038, PH02Gene08597, PH02Gene06043, PH02Gene32037, PH02Gene06352, PH02Gene08221, PH02Gene42834, PH02Gene47673, PH02Gene06327, PH02Gene48274, PH02Gene50015, PH02Gene38033, PH02Gene12906, PH02Gene47917, PH02Gene48563, PH02Gene09813,
PH02Gene07577, PH02Gene43196, PH02Gene26337, PH02Gene16843, PH02Gene42049, PH02Gene02205, PH02Gene41477, PH02Gene21453, PH02Gene32438, PH02Gene12271, PH02Gene22805, PH02Gene39917, PH02Gene36876, PH02Gene32452, PH02Gene00273, PH02Gene21499, PH02Gene29100, PH02Gene30030, PH02Gene31627, PH02Gene41124, PH02Gene23672, PH02Gene19266, PH02Gene35463, PH02Gene26817, PH02Gene50071,
PH02Gene12910, PH02Gene21628, PH02Gene34265, PH02Gene21834, PH02Gene11396, PH02Gene33942, PH02Gene40495, PH02Gene03006, PH02Gene18379, PH02Gene25240, PH02Gene13331, PH02Gene24988, PH02Gene16842, PH02Gene31946, PH02Gene17388, PH02Gene17901, PH02Gene32060, PH02Gene42056, PH02Gene26561, PH02Gene43060

Cytokinin (116):
PH02Gene33258, PH02Gene15636, PH02Gene20020, PH02Gene33732, PH02Gene25346, PH02Gene23351, PH02Gene12876, PH02Gene42537, PH02Gene21205, PH02Gene04797, PH02Gene47358, PH02Gene05183, PH02Gene24407, PH02Gene31018, PH02Gene16977, PH02Gene31446, PH02Gene17863, PH02Gene37404, PH02Gene49758, PH02Gene44087, PH02Gene49074, PH02Gene21053, PH02Gene23108, PH02Gene47251, PH02Gene22722,
PH02Gene21260, PH02Gene48666, PH02Gene23111, PH02Gene35619, PH02Gene29893, PH02Gene31472, PH02Gene15301, PH02Gene45441, PH02Gene46467, PH02Gene32416, PH02Gene01096, PH02Gene21608, PH02Gene21305, PH02Gene48403, PH02Gene09447, PH02Gene42667, PH02Gene06282, PH02Gene08083, PH02Gene06333, PH02Gene30452, PH02Gene41020, PH02Gene20808, PH02Gene33257, PH02Gene47955, PH02Gene06118,
PH02Gene08183, PH02Gene05786, PH02Gene13612, PH02Gene43811, PH02Gene33389, PH02Gene18317, PH02Gene15129, PH02Gene08019, PH02Gene20804, PH02Gene22615, PH02Gene18336, PH02Gene29187, PH02Gene20807, PH02Gene30203, PH02Gene01695, PH02Gene44091, PH02Gene00342, PH02Gene13780, PH02Gene46758, PH02Gene09855, PH02Gene22616, PH02Gene34486, PH02Gene20702, PH02Gene19019, PH02Gene04562,
PH02Gene45228, PH02Gene33224, PH02Gene14808, PH02Gene42341, PH02Gene31843, PH02Gene11687, PH02Gene46298, PH02Gene14913, PH02Gene25596, PH02Gene13478, PH02Gene18320, PH02Gene01437, PH02Gene33414, PH02Gene40448, PH02Gene45193, PH02Gene35550, PH02Gene11768, PH02Gene49695, PH02Gene00977, PH02Gene29316, PH02Gene26606, PH02Gene04868, PH02Gene40520, PH02Gene00699, PH02Gene44390,
PH02Gene11990, PH02Gene40263, PH02Gene24406, PH02Gene22403, PH02Gene08449, PH02Gene43214, PH02Gene26773, PH02Gene13861, PH02Gene33259, PH02Gene18429, PH02Gene32035, PH02Gene07260, PH02Gene30515, PH02Gene35280, PH02Gene30734, PH02Gene17149

Ethylene (74):
PH02Gene00051 PH02Gene00603 PH02Gene01947 PH02Gene02201 PH02Gene02494 PH02Gene02540 PH02Gene04610 PH02Gene06303 PH02Gene07914 PH02Gene08300 PH02Gene09375 PH02Gene09648 PH02Gene10922 PH02Gene11607 PH02Gene12024 PH02Gene12184 PH02Gene12433 PH02Gene12887 PH02Gene12958 PH02Gene13936 PH02Gene14935 PH02Gene15448 PH02Gene15936 PH02Gene16274 PH02Gene16691
PH02Gene16964 PH02Gene17373 PH02Gene17374 PH02Gene17659 PH02Gene18129 PH02Gene18240 PH02Gene18817 PH02Gene20317 PH02Gene21368 PH02Gene21671 PH02Gene22087 PH02Gene22088 PH02Gene23221 PH02Gene23225 PH02Gene23355 PH02Gene24982 PH02Gene25306 PH02Gene25443 PH02Gene26731 PH02Gene26933 PH02Gene28391 PH02Gene29035 PH02Gene29650 PH02Gene30081 PH02Gene30236
PH02Gene30412 PH02Gene30437 PH02Gene32554 PH02Gene33717 PH02Gene34932 PH02Gene36404 PH02Gene36847 PH02Gene37400 PH02Gene38459 PH02Gene38540 PH02Gene38973 PH02Gene39310 PH02Gene41432 PH02Gene41618 PH02Gene42249 PH02Gene44190 PH02Gene44637 PH02Gene44854 PH02Gene45206 PH02Gene46982 PH02Gene47856 PH02Gene48757 PH02Gene48758 PH02Gene49392

Gibberellin (54):
PH02Gene27608 PH02Gene08927 PH02Gene17576 PH02Gene21310 PH02Gene07978 PH02Gene17538 PH02Gene02423 PH02Gene31829 PH02Gene26108 PH02Gene37353 PH02Gene10705 PH02Gene46608 PH02Gene31832 PH02Gene09945 PH02Gene46586 PH02Gene43670 PH02Gene22113 PH02Gene07881 PH02Gene13923 PH02Gene01757 PH02Gene05297 PH02Gene40136 PH02Gene05550 PH02Gene01756 PH02Gene31017
PH02Gene00807 PH02Gene01378 PH02Gene22255 PH02Gene09039 PH02Gene19302 PH02Gene12396 PH02Gene17101 PH02Gene39255 PH02Gene42793 PH02Gene30496 PH02Gene46349 PH02Gene27638 PH02Gene04186 PH02Gene49217 PH02Gene08244 PH02Gene17323 PH02Gene48896 PH02Gene04273 PH02Gene25393 PH02Gene17987 PH02Gene23316 PH02Gene00383 PH02Gene44242 PH02Gene31831 PH02Gene30034
PH02Gene17537 PH02Gene03711 PH02Gene47426 PH02Gene15516

Jasmonic acid (50):
PH02Gene00825 PH02Gene02158 PH02Gene03483 PH02Gene04428 PH02Gene05381 PH02Gene05507 PH02Gene06343 PH02Gene07701 PH02Gene08787 PH02Gene09509 PH02Gene10309 PH02Gene10588 PH02Gene11388 PH02Gene15227 PH02Gene15497 PH02Gene17761 PH02Gene17774 PH02Gene18648 PH02Gene19022 PH02Gene19170 PH02Gene19974 PH02Gene20086 PH02Gene20796 PH02Gene20843 PH02Gene20873
PH02Gene20938 PH02Gene20989 PH02Gene21815 PH02Gene21882 PH02Gene26865 PH02Gene31072 PH02Gene33249 PH02Gene38762 PH02Gene39724 PH02Gene39785 PH02Gene40897 PH02Gene41485 PH02Gene41665 PH02Gene42403 PH02Gene42493 PH02Gene44707 PH02Gene44894 PH02Gene45103 PH02Gene46642 PH02Gene46743 PH02Gene47409 PH02Gene47636 PH02Gene47766 PH02Gene48252 PH02Gene50606

Salicylic acid (10):
PH02Gene01963, PH02Gene49619, PH02Gene14927, PH02Gene19390, PH02Gene06311, PH02Gene12858, PH02Gene27719, PH02Gene46579, PH02Gene00741, PH02Gene00619

Strigolactone (33):
PH02Gene01973, PH02Gene02834, PH02Gene07668, PH02Gene09028, PH02Gene09195, PH02Gene11452, PH02Gene12109, PH02Gene12150, PH02Gene15116, PH02Gene18930, PH02Gene19752, PH02Gene21242, PH02Gene21568, PH02Gene24269, PH02Gene25439, PH02Gene26676, PH02Gene30558, PH02Gene30691, PH02Gene32256, PH02Gene34616, PH02Gene34618, PH02Gene35208, PH02Gene41338, PH02Gene42893, PH02Gene43098,
PH02Gene43496, PH02Gene44334, PH02Gene45061, PH02Gene45721, PH02Gene45722, PH02Gene45723, PH02Gene48431, PH02Gene48432

MapMan bin: Phytohormone action
Identifier: 11
Child terms with annotated genes: Phytohormone action > abscisic acid (75); Phytohormone action > signalling peptides (174); Phytohormone action > auxin (189); Phytohormone action > brassinosteroid (70); Phytohormone action > cytokinin (116); Phytohormone action > ethylene (74); Phytohormone action > gibberellin (54); Phytohormone action > jasmonic acid (50); Phytohormone action > salicylic acid (10); Phytohormone action > strigolactone (33)
